One subsystem of EMBL GEMs Hyphomicrobium facile DSM 1565, a genome-scale metabolic model of Hyphomicrobium facile DSM 1565: 4 reactions and 4 genes.
The model file names no subsystems; reactions are grouped by the subsystem or pathway that their identifiers have in BiGG, VMH, KEGG or MetaCyc, so a group may be only a fragment of its pathway.

1. 3 hydroxyisobutyrate dehydrogenase
   NAD+ + 3-Hydroxy-2-methylpropanoate → H+ + NADH + 2R 2 Methyl 3 oxopropanoate  (cytosol)
   Genes: WP_092866819.1

2. Histidinol phosphate transaminase, EC 2.6.1.9
   L-Glutamate + 3-(Imidazol-4-yl)-2-oxopropyl phosphate → 2-Oxoglutarate + H+ + L-Histidinol phosphate  (cytosol)
   Genes: WP_092869093.1

3. Ornithine carbamoyltransferase, EC 2.1.3.3
   Carbamoyl phosphate + L Ornithine ⇌ L-Citrulline + H+ + Phosphate  (cytosol)
   Genes: WP_092862536.1

4. Phosphoribosyl AMP cyclohydrolase, EC 3.5.4.19
   H+ + H2O + 1-(5-Phosphoribosyl)-AMP → 1-(5-Phosphoribosyl)-5-[(5-phosphoribosylamino)methylideneamino]imidazole-4-carboxamide  (cytosol)
   Genes: WP_092868742.1

Genes: WP_092866819.1, WP_092869093.1, WP_092862536.1, WP_092868742.1

Subsystem: Amino acids and related molecules